Pathway: Regulation of actin cytoskeleton - Anas acuta (northern pintail)
KEGG pathway aacu04810
Organism: Anas acuta (northern pintail) (Eukaryotes > Animals > Birds > Anseriformes)
Projected from a reference pathway through KEGG orthologs, so not all of it need apply to this organism.
Only part of this genome's gene assignments is listed here.
Class: Cellular Processes > Cell motility

[Interactions and regulation (reference wiring, genes placed by orthology)]
  Key: -> activation, -| inhibition, => induced expression, =| repressed expression, --- binding, -+- dissociation, ..> indirect effect, -/- lost interaction, ... state change.
  1-Acyl-sn-glycerol 3-phosphate -> LPAR2 group (LPAR2, LPAR4, LPAR5, 137842419 [LPAR1])
  LPAR2 group -> GNA13
  GNA13 -> ARHGEF12
  ARHGEF12 -> RHOA
  RHOA -> ROCK1/ROCK2; DIAPH2
  RHOA -| RAC1/RAC2/RAC3
  RAC1/RAC2/RAC3 -> IQGAP1/IQGAP3/IQGAP2; BAIAP2; PAK2 group (PAK2, PAK3, PAK5, PAK6)
  RAC1/RAC2/RAC3 -| the complex of ABI2 + NCKAP1 + CYFIP1/CYFIP2
  PAK2 group phosphorylates ARHGEF6/ARHGEF7 and LIMK1/LIMK2
  PAK2 group -| MYLK4 group (MYLK4, MYLK, MYLK3, MYLK2) (phosphorylation)
  ARHGEF6/ARHGEF7 -> GIT1; RAC1/RAC2/RAC3
  ARHGEF6/ARHGEF7 -| ARHGEF12
  GIT1 -| PXN
  MYLK4 group phosphorylates MYL2/MYL9/MYL10
  LIMK1/LIMK2 -| CFL2 (phosphorylation)
  the complex of ABI2 + NCKAP1 + CYFIP1/CYFIP2 -| the complex of WASF1 + BRK1
  the complex of WASF1 + BRK1 -> ACTR2 group (ACTR2, ACTR3B, ACTR3, ARPC1B, ARPC1A, ARPC2, ARPC3, ARPC5L, ARPC5)
  BAIAP2 -> WASF2
  WASF2 -> ACTR2 group
  ROCK1/ROCK2 -> MYL2/MYL9/MYL10
  ROCK1/ROCK2 phosphorylates SLC9A1, PIP5K1C group (PIP5K1C, PIP5K1B, PIP4K2B, PIP4K2A, PIKFYVE, 137845414 [PIP5K]) and LIMK1/LIMK2
  ROCK1/ROCK2 -| PPP1CC group (PPP1CC, PPP1CB, PPP1CA, PPP1R12A, PPP1R12B) (phosphorylation)
  PIP5K1C group is linked to VCL and ACTN1 via 1-Phosphatidyl-D-myo-inositol 4,5-bisphosphate/1-Phosphatidyl-1D-myo-inositol 3,4-bisphosphate
  SLC9A1 -> EZR/RDX/MSN
  PPP1CC group -| MYL2/MYL9/MYL10 (dephosphorylation)
  DIAPH2 -> PFN2
  CXCL12 -> CXCR4
  CXCR4 -> GNA13
  F2 -> F2R
  F2R -> GNA13
  INS -> INSRR group (INSRR, EGFR, FGFR1, FGFR2, FGFR3, FGFR4, PDGFRA, PDGFRB)
  INSRR group -> SOS1/SOS2
  SOS1/SOS2 -> HRAS group (HRAS, KRAS, NRAS, RRAS2, MRAS)
  HRAS group -> BRAF/RAF1/MOS; PIK3CD group (PIK3CD, PIK3CB, PIK3CA, PIK3R2, PIK3R1, PIK3R3); ARHGEF6
  BRAF/RAF1/MOS phosphorylates MAP2K1/MAP2K2
  MAP2K1/MAP2K2 phosphorylates MAPK1
  MAPK1 -| ROCK1/ROCK2 (phosphorylation)
  ARHGEF6 -> RAC1/RAC2/RAC3
  EGF group (EGF, FGF1, FGF6, FGF22, FGF17, FGF10, FGF9, FGF20, FGF5, FGF3, FGF4, FGF8, FGF7, FGF16, FGF18, FGF19, FGF23, PDGFA, PDGFB, PDGFD, PDGFC) -> INSRR group
  FN1 -> ITGA1 group (ITGA1, ITGA2, ITGA2B, ITGA3, ITGA4, ITGA6, ITGA7, ITGA8, ITGA9, ITGA10, ITGA11, ITGAV, ITGAE, ITGB1, ITGB2, ITGB3, ITGB4, ITGB5, ITGB6, ITGB8)
  ITGA1 group -> SRC; the complex of CRKL/CRK + BCAR1 + PTK2
  SRC phosphorylates ARHGAP35
  ARHGAP35 -| RHOA
  the complex of CRKL/CRK + BCAR1 + PTK2 -> DOCK1
  DOCK1 -> RAC1/RAC2/RAC3
  Acetylcholine -> BDKRB1 group (BDKRB1, BDKRB2, CHRM2, CHRM3, CHRM5)
  BDKRB1 group -> GNG12
  GNG12 -> FGD3; PAK2 group
  FGD3 -> CDC42
  CDC42 -> PAK2 group; IQGAP1/IQGAP3/IQGAP2; DIAPH3; WASL
  DIAPH3 -> BAIAP2
  BAIAP2 -> ENAH
  WASL -> ACTR2 group
  C6 group (C6, C7, C8A, C8B, C8G, C9, 137842581 [C5]) -> AKT3/AKT1
  VAV2 group (VAV2, VAV1, VAV3, TIAM1) is linked to PIK3CD group via Phosphatidylinositol-3,4,5-trisphosphate
  VAV2 group -> RAC1/RAC2/RAC3
  APC2/APC -> SPATA13/ARHGEF4
  SPATA13/ARHGEF4 -> RAC1/RAC2/RAC3
  ACTG1/ACTB/137863032 [ACTB_G1] --- ACTR2 group
  CYRIB/CYRIA/137843079 [CYRI] -| RAC1/RAC2/RAC3
  ACTG1/ACTB/137863032 [ACTB_G1] --- CFL2; PFN2; TMSB4X/137864203 [TMSB4]
  SSH1/SSH2/SSH3 dephosphorylates CFL2
  MYH10/MYH9/MYH11 --- ACTG1/ACTB/137863032 [ACTB_G1]; MYL2/MYL9/MYL10
  VCL is linked to PIP5K1C group via 1-Phosphatidyl-D-myo-inositol 4,5-bisphosphate/1-Phosphatidyl-1D-myo-inositol 3,4-bisphosphate
  PIP5K1C group -| GSN/SCIN

[Genes]
  PIP5K1C (137845037): 1-phosphatidylinositol-4-phosphate 5-kinase [K00889; EC 2.7.1.68]
  137845414: 1-phosphatidylinositol-4-phosphate 5-kinase [K00889; EC 2.7.1.68]
  PIP5K1B (137848445): 1-phosphatidylinositol-4-phosphate 5-kinase [K00889; EC 2.7.1.68]
  MYLK4 (137850663): myosin-light-chain kinase [K00907; EC 2.7.11.18]
  MYLK (137858980): myosin-light-chain kinase [K00907; EC 2.7.11.18]
  MYLK3 (137861873): myosin-light-chain kinase [K00907; EC 2.7.11.18]
  MYLK2 (137865442): myosin-light-chain kinase [K00907; EC 2.7.11.18]
  PIP4K2B (137844359): 1-phosphatidylinositol-5-phosphate 4-kinase [K00920; EC 2.7.1.149]
  PIP4K2A (137852234): 1-phosphatidylinositol-5-phosphate 4-kinase [K00920; EC 2.7.1.149]
  PIKFYVE (137858334): 1-phosphatidylinositol-3-phosphate 5-kinase [K00921; EC 2.7.1.150]
  PIK3CD (137843382): phosphatidylinositol-4,5-bisphosphate 3-kinase catalytic subunit alpha/beta/delta [K00922; EC 2.7.1.153]
  PIK3CB (137860848): phosphatidylinositol-4,5-bisphosphate 3-kinase catalytic subunit alpha/beta/delta [K00922; EC 2.7.1.153]
  PIK3CA (137861453): phosphatidylinositol-4,5-bisphosphate 3-kinase catalytic subunit alpha/beta/delta [K00922; EC 2.7.1.153]
  F2 (137857381): coagulation factor II (thrombin) [K01313; EC 3.4.21.5]
  APC2 (137845075): adenomatosis polyposis coli protein [K02085]
  APC (137848613): adenomatosis polyposis coli protein [K02085]
  PIK3R2 (137844746): phosphoinositide-3-kinase regulatory subunit alpha/beta/delta [K02649]
  PIK3R1 (137847707): phosphoinositide-3-kinase regulatory subunit alpha/beta/delta [K02649]
  PIK3R3 (137860516): phosphoinositide-3-kinase regulatory subunit alpha/beta/delta [K02649]
  HRAS (137857671): GTPase HRas [K02833]
  SOS1 (137853302): son of sevenless [K03099]
  SOS2 (137856665): son of sevenless [K03099]
  F2R (137848475): coagulation factor II (thrombin) receptor [K03914]
  BDKRB1 (137856924): bradykinin receptor B1 [K03915]
  BDKRB2 (137856925): bradykinin receptor B2 [K03916]
  137842581: complement component 5 [K03994]
  C6 (137848118): complement component 6 [K03995]
  C7 (137848113): complement component 7 [K03996]
  C8A (137860034): complement component 8 subunit alpha [K03997]
  C8B (137860036): complement component 8 subunit beta [K03998]
  C8G (137842802): complement component 8 subunit gamma [K03999]
  C9 (137847621): complement component 9 [K04000]
  CHRM2 (137845469): muscarinic acetylcholine receptor M2 [K04130]
  CHRM3 (137853669): muscarinic acetylcholine receptor M3 [K04131]
  CHRM5 (137857594): muscarinic acetylcholine receptor M5 [K04133]
  CXCR4 (137858931): C-X-C chemokine receptor type 4 [K04189]
  LPAR4 (137863618): lysophosphatidic acid receptor 4 [K04275]
  137842419: lysophosphatidic acid receptor 1 [K04289]
  LPAR2 (137846499): lysophosphatidic acid receptor 2 [K04291]
  GNG12 (137860326): guanine nucleotide-binding protein G(I)/G(S)/G(O) subunit gamma-12 [K04347]
  EGF (137856513): epidermal growth factor [K04357]
  FGF6 (137841350): fibroblast growth factor [K04358]
  FGF22 (137844788): fibroblast growth factor [K04358]
  FGF17 (137845259): fibroblast growth factor [K04358]
  FGF10 (137847912): fibroblast growth factor [K04358]
  FGF9 (137850939): fibroblast growth factor [K04358]
  FGF20 (137855272): fibroblast growth factor [K04358]
  FGF5 (137855858): fibroblast growth factor [K04358]
  FGF3 (137857716): fibroblast growth factor [K04358]
  FGF4 (137857718): fibroblast growth factor [K04358]
  FGF8 (137859712): fibroblast growth factor [K04358]
  FGF7 (137863108): fibroblast growth factor [K04358]
  FGF16 (137863636): fibroblast growth factor [K04358]
  FGF18 (137864341): fibroblast growth factor [K04358]
  PDGFA (137865168): platelet-derived growth factor subunit A [K04359]
  EGFR (137852769): epidermal growth factor receptor [K04361; EC 2.7.10.1]
  FGFR1 (137845221): fibroblast growth factor receptor 1 [K04362; EC 2.7.10.1]
  PDGFRA (137855794): platelet-derived growth factor receptor alpha [K04363; EC 2.7.10.1]
  BRAF (137845645): B-Raf proto-oncogene serine/threonine-protein kinase [K04365; EC 2.7.11.1]
  RAF1 (137862488): RAF proto-oncogene serine/threonine-protein kinase [K04366; EC 2.7.11.1]
  MOS (137851102): proto-oncogene serine/threonine-protein kinase mos [K04367; EC 2.7.11.1]
  MAP2K1 (137863371): mitogen-activated protein kinase kinase 1 [K04368; EC 2.7.12.2]
  MAP2K2 (137844890): mitogen-activated protein kinase kinase 2 [K04369; EC 2.7.12.2]
  MAPK1 (137841209): mitogen-activated protein kinase 1/3 [K04371; EC 2.7.11.24]
  RAC1 (137864702): Ras-related C3 botulinum toxin substrate 1 [K04392]
  CDC42 (137843252): cell division control protein 42 [K04393]
  PAK2 (137861438): p21-activated kinase 2 [K04410; EC 2.7.11.1]
  CRKL (137841284): C-crk adapter molecule crk [K04438]
  CRK (137842409): C-crk adapter molecule crk [K04438]
  AKT3 (137853686): RAC serine/threonine-protein kinase [K04456; EC 2.7.11.1]
  AKT1 (137856824): RAC serine/threonine-protein kinase [K04456; EC 2.7.11.1]
  RHOA (137862711): Ras homolog gene family, member A [K04513]
  ROCK1 (137850930): Rho-associated protein kinase 1 [K04514; EC 2.7.11.39]
  INS (137858173): insulin [K04526]
  GNA13 (137841969): guanine nucleotide-binding protein subunit alpha-13 [K04639]
  INSRR (137845499): insulin receptor-related receptor [K05086; EC 2.7.10.1]
  PDGFRB (137864407): platelet-derived growth factor receptor beta [K05089; EC 2.7.10.1]
  FGFR2 (137859684): fibroblast growth factor receptor 2 [K05093; EC 2.7.10.1]
  FGFR3 (137855509): fibroblast growth factor receptor 3 [K05094; EC 2.7.10.1]
  FGFR4 (137864305): fibroblast growth factor receptor 4 [K05095; EC 2.7.10.1]
  PDGFD (137850010): platelet derived growth factor C/D [K05450]
  PDGFC (137856102): platelet derived growth factor C/D [K05450]
  BAIAP2 (137841662): BAI1-associated protein 2 [K05627]
  ACTG1 (137841710): actin beta/gamma 1 [K05692]
  137863032: actin beta/gamma 1 [K05692]
  ACTB (137864652): actin beta/gamma 1 [K05692]
  ACTN1 (137857534): actinin alpha 1/4 [K05699]
  VCL (137859825): vinculin [K05700]
  SRC (137865566): tyrosine-protein kinase Src [K05704; EC 2.7.10.2]
  FN1 (137858484): fibronectin 1 [K05717]
  ITGB1 (137852167): integrin beta 1 [K05719]
  FGD3 (137862520): FYVE, RhoGEF and PH domain containing 3 [K05722]
  PTK2 (137851529): focal adhesion kinase 1 [K05725; EC 2.7.10.2]
  BCAR1 (137861682): breast cancer anti-estrogen resistance 1 [K05726]
  ARHGEF6 (137863496): Rho guanine nucleotide exchange factor 6 [K05729]
  VAV2 (137842483): guanine nucleotide exchange factor VAV [K05730]
  VAV1 (137846388): guanine nucleotide exchange factor VAV [K05730]
  VAV3 (137860150): guanine nucleotide exchange factor VAV [K05730]
  TIAM1 (137859887): T-lymphoma invasion and metastasis-inducing protein 1 [K05731]
  ARHGAP35 (137848973): glucocorticoid receptor DNA-binding factor 1 [K05732]
  PAK3 (137863438): p21-activated kinase 3 [K05733; EC 2.7.11.1]
  PAK6 (137857322): p21-activated kinase 6 [K05735; EC 2.7.11.1]
  PAK5 (137853250): p21-activated kinase 5 [K05736; EC 2.7.11.1]
  GIT1 (137842257): G protein-coupled receptor kinase interactor 1 [K05737]
  DIAPH2 (137863835): diaphanous 2 [K05741]
  SLC9A1 (137843086): solute carrier family 9 (sodium/hydrogen exchanger), member 1 [K05742]
  LIMK1 (137842187): LIM domain kinase 1 [K05743; EC 2.7.11.1]
  LIMK2 (137841510): LIM domain kinase 2 [K05744; EC 2.7.11.1]
  DIAPH3 (137853451): diaphanous 3 [K05745]
  ENAH (137853592): enabled [K05746]
  WASF2 (137843133): WAS protein family, member 2 [K05748]
  CYFIP1 (137856251): cytoplasmic FMR1 interacting protein [K05749]
  CYFIP2 (137864133): cytoplasmic FMR1 interacting protein [K05749]
  NCKAP1 (137858514): NCK-associated protein 1 [K05750]
  ABI2 (137858341): abl interactor 2 [K05751]
  BRK1 (137862728): chromosome 3 open reading frame 10 [K05752]
  WASF1 (137854393): WAS protein family, member 1 [K05753]
  ARPC5L (137842454): actin related protein 2/3 complex, subunit 5 [K05754]
  ARPC5 (137860750): actin related protein 2/3 complex, subunit 5 [K05754]
  ARPC3 (137841496): actin related protein 2/3 complex, subunit 3 [K05756]
  ARPC1B (137864977): actin related protein 2/3 complex, subunit 1A/1B [K05757]
  ARPC1A (137864978): actin related protein 2/3 complex, subunit 1A/1B [K05757]
  ARPC2 (137858850): actin related protein 2/3 complex, subunit 2 [K05758]
  PFN2 (137861010): profilin [K05759]
  PXN (137841304): paxillin [K05760]
  RDX (137850542): radixin [K05762]
  MSN (137863830): moesin [K05763]
  TMSB4X (137857033): thymosin, beta 4 [K05764]
  137864203: thymosin, beta 4 [K05764]
  CFL2 (137857672): cofilin [K05765]
  SSH1 (137841155): protein phosphatase slingshot [K05766; EC 3.1.3.16, 3.1.3.48]
  SSH2 (137842388): protein phosphatase slingshot [K05766; EC 3.1.3.16, 3.1.3.48]
  SSH3 (137857558): protein phosphatase slingshot [K05766; EC 3.1.3.16, 3.1.3.48]
  IQGAP3 (137845455): Ras GTPase-activating-like protein IQGAP2/3 [K05767]
  IQGAP2 (137848472): Ras GTPase-activating-like protein IQGAP2/3 [K05767]
  GSN (137842519): gelsolin [K05768]
  SCIN (137852377): gelsolin [K05768]
  SPATA13 (137851030): Rho guanine nucleotide exchange factor 4/29 [K05769]
  ARHGEF4 (137860927): Rho guanine nucleotide exchange factor 4/29 [K05769]
  PPP1CC (137841505): serine/threonine-protein phosphatase PP1 catalytic subunit [K06269; EC 3.1.3.16]
  PPP1CB (137853833): serine/threonine-protein phosphatase PP1 catalytic subunit [K06269; EC 3.1.3.16]
  PPP1CA (137857284): serine/threonine-protein phosphatase PP1 catalytic subunit [K06269; EC 3.1.3.16]
  PPP1R12A (137849469): protein phosphatase 1 regulatory subunit 12A [K06270]
  ITGB2 (137858404): integrin beta 2 [K06464]
  ITGA2B (137844505): integrin alpha 2B [K06476]
  ITGA1 (137848597): integrin alpha 1 [K06480]
  ITGA2 (137848049): integrin alpha 2 [K06481]
  ITGA3 (137844413): integrin alpha 3 [K06482]
  ITGA4 (137858325): integrin alpha 4 [K06483]
  ITGA6 (137858248): integrin alpha 6 [K06485]
  ITGAV (137858542): integrin alpha V [K06487]
  ITGB3 (137844521): integrin beta 3 [K06493]
  ITGAE (137842209): integrin alpha E [K06524]
  ITGB4 (137841594): integrin beta 4 [K06525]
  ITGA7 (137846053): integrin alpha 7 [K06583]
  ITGA8 (137852277): integrin alpha 8 [K06584]
  ITGA9 (137852815): integrin alpha 9 [K06585]
  ITGA10 (137845495): integrin alpha 10 [K06586]
  ITGA11 (137862894): integrin alpha 11 [K06587]
  ITGB5 (137858990): integrin beta 5 [K06588]
  ITGB6 (137859036): integrin beta 6 [K06589]
  ITGB8 (137852418): integrin beta 8 [K06591]
  ARHGEF12 (137843601): Rho guanine nucleotide exchange factor 12 [K07532]
  KRAS (137842080): GTPase KRas [K07827]
  NRAS (137843978): GTPase NRas [K07828]
  RRAS2 (137857964): Ras-related protein R-Ras2 [K07830]
  MRAS (137858948): Ras-related protein M-Ras [K07831]
  RAC2 (137847334): Ras-related C3 botulinum toxin substrate 2 [K07860]
  RAC3 (137841575): Ras-related C3 botulinum toxin substrate 3 [K07861]
  EZR (137854143): ezrin [K08007]
  LPAR5 (137864816): lysophosphatidic acid receptor 5 [K08390]
  CXCL12 (137859164): C-X-C motif chemokine 12 [K10031]
  MYL2 (137841322): myosin regulatory light chain 2 [K10351]
  MYH10 (137841853): myosin heavy chain 9/10/11/14 [K10352]
  MYH9 (137847034): myosin heavy chain 9/10/11/14 [K10352]
  MYH11 (137864713): myosin heavy chain 9/10/11/14 [K10352]
  PPP1R12B (137844137): protein phosphatase 1 regulatory subunit 12B [K12329]
  MYL9 (137865270): myosin regulatory light chain 9 [K12755]
  MYL10 (137842162): myosin regulatory light chain 10 [K12756]
  DOCK1 (137859769): dedicator of cytokinesis protein 1 [K13708]
  ARHGEF7 (137854652): Rho guanine nucleotide exchange factor 7 [K13710]
  IQGAP1 (137863013): Ras GTPase-activating-like protein IQGAP1 [K16848]
  ACTR2 (137853342): actin-related protein 2 [K17260]
  PDGFB (137847866): platelet-derived growth factor subunit B [K17386]
  ROCK2 (137854764): Rho-associated protein kinase 2 [K17388; EC 2.7.11.39]
  FGF1 (137864215): fibroblast growth factor 1 [K18496]
  ACTR3B (137852103): actin-related protein 3 [K18584]
  ACTR3 (137858908): actin-related protein 3 [K18584]
  FGF23 (137841371): fibroblast growth factor 23 [K22428]
  FGF19 (137857715): fibroblast growth factor 19 [K22603]
  WASL (137849711): neural Wiskott-Aldrich syndrome protein [K23612]
  137843079: CYFIP-related Rac1 interactor [K27976]
  CYRIB (137851488): CYFIP-related Rac1 interactor [K27976]
  CYRIA (137854784): CYFIP-related Rac1 interactor [K27976]
